Organism: Chlamydomonas reinhardtii
Source: MapMan bin assignment (MapMan 3, JGI v5.5)

Genes assigned to this bin (8):
CHLRE_01g005900v5, CHLRE_01g013050v5, CHLRE_03g155500v5, CHLRE_03g205697v5, CHLRE_06g254450v5, CHLRE_12g504900v5, CHLRE_16g667100v5, CHLRE_16g694250v5

MapMan bin: protein > degradation > ubiquitin > E3 > SCF > FBOX
Identifier: 29.5.11.4.3.2
Parent bin: protein > degradation > ubiquitin > E3 > SCF
